MapMan bin: Lipid metabolism > fatty acid biosynthesis > mitochondrial fatty acid synthase (mtFAS) system > malonyl-CoA:ACP transacylase (MCAT)
Species: Helianthus annuus
Database: MapMan bin assignment (PLAZA 5.0)
Identifier: 5.1.5.4
Parent bin: Lipid metabolism > fatty acid biosynthesis > mitochondrial fatty acid synthase (mtFAS) system

Genes assigned to this bin (2):
- HanXRQChr01g0012131
- HanXRQChr01g0012161
